L-ascorbate biosynthesis in Camellia sinensis var. sinensis

Class: Cofactor biosynthesis. Proteins placed by automatic annotation (unreviewed entries).

Member: L-gulonolactone oxidase (EC 1.1.3.8). Genes: TEA_000641 (A0A4S4EI60)
  L-gulono-1,4-lactone + O2 = L-ascorbate + H2O2 + H(+) [RHEA:32363]
Other members. Genes: TEA_004493 (A0A4S4EB42), TEA_000644 (A0A4S4EJH9), TEA_006608 (A0A4S4EYT7)
